One subsystem of EMBL GEMs Vagococcus penaei CD276, a genome-scale metabolic model of Vagococcus penaei CD276: 3 reactions and 3 genes.
The model file names no subsystems; reactions are grouped by the subsystem or pathway that their identifiers have in BiGG, VMH, KEGG or MetaCyc, so a group may be only a fragment of its pathway.

- 2 Undecaprenyl-diphospho-N-acetylmuramoyl-(N-acetylglucosamine)-L-ala-D-glu-meso-2,6-diaminopimeloyl-D-ala-D-ala [cytosol] => 2 H+ [cytosol] + 2 Undecaprenyl diphosphate [cytosol] + Two linked disacharide pentapeptide murein units (uncrosslinked, middle of chain) [periplasm]. Murein polymerizing transglycosylase, encoded by WP_077276116.1 or WP_077276496.1.
- H2O + Two linked disacharide pentapeptide murein units (uncrosslinked, middle of chain) => D-Alanine + Two linked disacharide pentapeptide and tetrapeptide murein units (uncrosslinked, middle of chain) in the periplasm. Murein D,D-carboxypeptidase (murein5p5p) (periplasm) (EC 3.4.16.4), encoded by WP_077275947.1.
- H2O + Two linked disacharide pentapeptide and tetrapeptide murein units (uncrosslinked, middle of chain) => D-Alanine + Two linked disacharide tetrapeptide murein units (uncrosslinked, middle of chain) in the periplasm. Murein D,D-carboxypeptidase (murein5p4p) (periplasm) (EC 3.4.16.4), encoded by WP_077275947.1.

Subsystem: Murein Biosynthesis